Organism: Chitinophaga japonensis. Proteins placed by automatic annotation (unreviewed entries).

Member: thymidylate synthase (EC 2.1.1.45). Genes: thyA (LX66_2708, A0A562T535)
  dUMP + (6R)-5,10-methylene-5,6,7,8-tetrahydrofolate = 7,8-dihydrofolate + dTMP [RHEA:12104]

Pathway: dTTP biosynthesis (pyrimidine metabolism) in Chitinophaga japonensis.
